MapMan bin: Secondary metabolism > phenolics > flavonoid biosynthesis > dihydroflavonols
Species: Zea mays
Database: MapMan bin assignment (PLAZA 5.0)
Identifier: 9.2.2.5
Parent bin: Secondary metabolism > phenolics > flavonoid biosynthesis
Child terms with annotated genes: Secondary metabolism > phenolics > flavonoid biosynthesis > dihydroflavonols > flavonoid 3'-hydroxylase (2); Secondary metabolism > phenolics > flavonoid biosynthesis > dihydroflavonols > flavanone 3-hydroxylase (1)

Secondary metabolism > phenolics > flavonoid biosynthesis > dihydroflavonols > flavonoid 3'-hydroxylase (2):
LOC100273383 LOC100279887

Secondary metabolism > phenolics > flavonoid biosynthesis > dihydroflavonols > flavanone 3-hydroxylase (1):
LOC542712
